Organism: Propionispira arboris. Proteins placed by automatic annotation (unreviewed entries).

Sub-pathway: spermidine from putrescine
Step 1 of 1: spermidine synthase (EC 2.5.1.16). Genes: speE (SAMN05660742_11131, A0A1H7A002)
  S-adenosyl 3-(methylsulfanyl)propylamine + putrescine = S-methyl-5'-thioadenosine + spermidine + H(+) [RHEA:12721]

Pathway: spermidine biosynthesis (amine and polyamine biosynthesis) in Propionispira arboris.
